Propanoate degradation in Amycolatopsis balhimycina DSM 5908

Class: Organic acid metabolism. Proteins placed by automatic annotation (unreviewed entries).

Member: aconitate hydratase (EC 4.2.1.3). Genes: acnA (DMA12_36150, A0A428W3C6)
  citrate = D-threo-isocitrate [RHEA:10336]
Member: 3-isopropylmalate dehydratase (EC 4.2.1.33). Genes: leuC (DMA12_25535, A0A428WCS4)
  (2R,3S)-3-isopropylmalate = (2S)-2-isopropylmalate [RHEA:32287]
